Organism: Desulfomonile tiedjei DSM 6799. Proteins placed by automatic annotation (unreviewed entries).

Sub-pathway: L-homocysteine from S-adenosyl-L-homocysteine
Step 1 of 1: adenosylhomocysteinase (EC 3.13.2.1). Genes: ahcY (Desti_3301, I4C8R8)
  S-adenosyl-L-homocysteine + H2O = L-homocysteine + adenosine [RHEA:21708]

Pathway: L-homocysteine biosynthesis (amino-acid biosynthesis) in Desulfomonile tiedjei DSM 6799.
